MapMan bin: Protein homeostasis > ubiquitin-proteasome system > ubiquitin-fold protein conjugation > ubiquitin conjugation (ubiquitylation)
Species: Populus trichocarpa
Database: MapMan bin assignment (PLAZA 5.0)
Identifier: 19.2.2.1
Parent bin: Protein homeostasis > ubiquitin-proteasome system > ubiquitin-fold protein conjugation
Child terms with annotated genes: Protein homeostasis > ubiquitin-proteasome system > ubiquitin-fold protein conjugation > ubiquitin conjugation (ubiquitylation) > ubiquitin-fold protein (UBQ) (12); Protein homeostasis > ubiquitin-proteasome system > ubiquitin-fold protein conjugation > ubiquitin conjugation (ubiquitylation) > ubiquitin-activating E1 protein (UBA) (3); Protein homeostasis > ubiquitin-proteasome system > ubiquitin-fold protein conjugation > ubiquitin conjugation (ubiquitylation) > ubiquitin-conjugating E2 protein (UBC) (22); Protein homeostasis > ubiquitin-proteasome system > ubiquitin-fold protein conjugation > ubiquitin conjugation (ubiquitylation) > ubiquitin-ligase E3 activities (348); Protein homeostasis > ubiquitin-proteasome system > ubiquitin-fold protein conjugation > ubiquitin conjugation (ubiquitylation) > polyubiquitination (19); Protein homeostasis > ubiquitin-proteasome system > ubiquitin-fold protein conjugation > ubiquitin conjugation (ubiquitylation) > ubiquitin receptor regulatory protein (DA1) (7)

Protein homeostasis > ubiquitin-proteasome system > ubiquitin-fold protein conjugation > ubiquitin conjugation (ubiquitylation) > ubiquitin-fold protein (UBQ) (12):
LOC18100858, LOC18106976, LOC7465310, LOC7454416, LOC7479088, LOC18095912, LOC7485436, LOC7480065, Potri.004G174175, LOC18106588, LOC7462564, LOC18100211

Protein homeostasis > ubiquitin-proteasome system > ubiquitin-fold protein conjugation > ubiquitin conjugation (ubiquitylation) > ubiquitin-activating E1 protein (UBA) (3):
LOC7474995, LOC7496796, LOC7474993

Protein homeostasis > ubiquitin-proteasome system > ubiquitin-fold protein conjugation > ubiquitin conjugation (ubiquitylation) > ubiquitin-conjugating E2 protein (UBC) (22):
LOC18094665, LOC18095503, LOC18099237, LOC18105807, LOC7454751, LOC7455955, LOC7457348, LOC7457718, LOC7458884, LOC7465874, LOC7469898, LOC7471109, LOC7471931, LOC7472757, LOC7477635, LOC7480148, LOC7484871, LOC7485817, LOC7489696, LOC7495661, LOC7496982, Potri.003G073100

Protein homeostasis > ubiquitin-proteasome system > ubiquitin-fold protein conjugation > ubiquitin conjugation (ubiquitylation) > ubiquitin-ligase E3 activities (348):
LOC112327018, LOC127904394, LOC127904858, LOC127905064, LOC127905104, LOC127905551, LOC127905875, LOC127905905, LOC18094154, LOC18094156, LOC18094186, LOC18094363, LOC18094637, LOC18094663, LOC18094990, LOC18095379, LOC18095597, LOC18095766, LOC18096532, LOC18098660, LOC18098808, LOC18098812, LOC18099007, LOC18099076, LOC18099134,
LOC18099159, LOC18099268, LOC18099325, LOC18099412, LOC18099418, LOC18100029, LOC18100148, LOC18100200, LOC18100205, LOC18100234, LOC18100610, LOC18100754, LOC18100782, LOC18101048, LOC18101152, LOC18101527, LOC18101600, LOC18101707, LOC18102274, LOC18102469, LOC18102541, LOC18103005, LOC18103016, LOC18103282, LOC18103891,
LOC18103893, LOC18104105, LOC18104531, LOC18104586, LOC18104643, LOC18104996, LOC18105116, LOC18105143, LOC18105602, LOC18105626, LOC18105735, LOC18105993, LOC18106453, LOC18106594, LOC18106775, LOC18106936, LOC18107473, LOC18107536, LOC18108097, LOC18108098, LOC18108218, LOC18108562, LOC18109603, LOC18109949, LOC18110343,
LOC7453645, LOC7453750, LOC7453812, LOC7453930, LOC7453935, LOC7454037, LOC7454248, LOC7454361, LOC7454497, LOC7454681, LOC7454941, LOC7455184, LOC7455185, LOC7455234, LOC7455740, LOC7455750, LOC7455828, LOC7455873, LOC7456082, LOC7456185, LOC7456300, LOC7456304, LOC7456399, LOC7456544, LOC7457353,
LOC7457365, LOC7457396, LOC7457400, LOC7457415, LOC7457503, LOC7457634, LOC7457713, LOC7457720, LOC7457723, LOC7457804, LOC7457874, LOC7457989, LOC7458016, LOC7458028, LOC7458086, LOC7458651, LOC7458782, LOC7458900, LOC7459113, LOC7459504, LOC7459787, LOC7459882, LOC7460024, LOC7460204, LOC7460453,
LOC7460566, LOC7460664, LOC7460725, LOC7460737, LOC7460826, LOC7460967, LOC7461256, LOC7461259, LOC7461340, LOC7461613, LOC7461698, LOC7461748, LOC7461803, LOC7461958, LOC7462582, LOC7462777, LOC7462783, LOC7462827, LOC7462870, LOC7462961, LOC7463053, LOC7463600, LOC7463632, LOC7463675, LOC7463788,
LOC7463812, LOC7463854, LOC7464292, LOC7464565, LOC7464600, LOC7464889, LOC7464902, LOC7465027, LOC7465482, LOC7465507, LOC7465844, LOC7465990, LOC7466068, LOC7466408, LOC7466450, LOC7466783, LOC7466857, LOC7467222, LOC7467539, LOC7467604, LOC7467917, LOC7467946, LOC7467999, LOC7468121, LOC7468433,
LOC7468627, LOC7468791, LOC7469098, LOC7469516, LOC7469556, LOC7469869, LOC7469935, LOC7469945, LOC7470973, LOC7471176, LOC7471530, LOC7471753, LOC7471890, LOC7471963, LOC7471976, LOC7472441, LOC7472462, LOC7472646, LOC7472647, LOC7473198, LOC7473303, LOC7473869, LOC7474022, LOC7474165, LOC7474866,
LOC7475008, LOC7475064, LOC7475137, LOC7475187, LOC7475543, LOC7475652, LOC7475693, LOC7475938, LOC7476316, LOC7476828, LOC7476852, LOC7476921, LOC7476923, LOC7477059, LOC7477186, LOC7477410, LOC7477415, LOC7477840, LOC7477853, LOC7478003, LOC7478101, LOC7478614, LOC7478939, LOC7479021, LOC7479035,
LOC7479299, LOC7479481, LOC7479519, LOC7479521, LOC7480133, LOC7480918, LOC7481481, LOC7481540, LOC7481780, LOC7482096, LOC7482106, LOC7482234, LOC7482832, LOC7482871, LOC7482877, LOC7483081, LOC7483225, LOC7483485, LOC7483653, LOC7483759, LOC7483760, LOC7483773, LOC7483912, LOC7484028, LOC7484029,
LOC7484434, LOC7484557, LOC7484736, LOC7484770, LOC7485055, LOC7485130, LOC7485176, LOC7485281, LOC7485648, LOC7485656, LOC7485690, LOC7485710, LOC7485711, LOC7486081, LOC7486475, LOC7486572, LOC7486669, LOC7486755, LOC7486772, LOC7486784, LOC7486790, LOC7486896, LOC7486897, LOC7487314, LOC7487342,
LOC7487359, LOC7487361, LOC7487403, LOC7487574, LOC7487968, LOC7488030, LOC7488089, LOC7488126, LOC7488775, LOC7489295, LOC7489682, LOC7489741, LOC7489758, LOC7490041, LOC7490042, LOC7490167, LOC7490384, LOC7490912, LOC7491024, LOC7491089, LOC7491122, LOC7491134, LOC7491263, LOC7491600, LOC7491602,
LOC7491767, LOC7491862, LOC7492023, LOC7492116, LOC7492736, LOC7492776, LOC7492895, LOC7492935, LOC7492938, LOC7493353, LOC7493536, LOC7493878, LOC7494034, LOC7494248, LOC7494532, LOC7494602, LOC7494619, LOC7494798, LOC7494898, LOC7494938, LOC7495647, LOC7495674, LOC7495741, LOC7495929, LOC7496006,
LOC7496400, LOC7496654, LOC7496672, LOC7496791, LOC7496852, LOC7496987, LOC7497269, LOC7497318, LOC7497588, LOC7497866, LOC7497974, LOC7498170, LOC7498174, LOC7498237, Potri.001G235100, Potri.005G189800, Potri.007G045500, Potri.010G014950, Potri.010G106300, Potri.010G243300, Potri.013G052500, Potri.018G011300, Potri.019G093600

Protein homeostasis > ubiquitin-proteasome system > ubiquitin-fold protein conjugation > ubiquitin conjugation (ubiquitylation) > polyubiquitination (19):
- LOC18101521 (ubiquitin-conjugating enzyme E2 variant 1A)
- LOC18105993 (E3 ubiquitin-protein ligase RGLG2)
- LOC7453812 (E3 ubiquitin-protein ligase RGLG2)
- LOC7456185 (E3 ubiquitin-protein ligase RGLG2)
- LOC7458153 (ubiquitin-conjugating enzyme E2 7)
- LOC7460664 (E3 ubiquitin-protein ligase RGLG4)
- LOC7460737 (E3 ubiquitin-protein ligase RGLG2)
- LOC7462681 (ubiquitin-conjugating enzyme E2 variant 1A)
- LOC7463632 (E3 ubiquitin-protein ligase RGLG2)
- LOC7464565 (E3 ubiquitin-protein ligase RGLG4)
- LOC7466857 (E3 ubiquitin-protein ligase RGLG3)
- LOC7469818 (ubiquitin-conjugating enzyme E2 7)
- LOC7469819 (ubiquitin-conjugating enzyme E2 14)
- LOC7469962 (ubiquitin-conjugating enzyme E2 variant 1D)
- LOC7473198 (E3 ubiquitin-protein ligase RGLG5)
- LOC7484434 (E3 ubiquitin-protein ligase RGLG2)
- LOC7485297 (ubiquitin-conjugating enzyme E2 variant 1D)
- LOC7489575 (ubiquitin-conjugating enzyme E2 7)
- LOC7490167 (E3 ubiquitin-protein ligase RGLG3)

Protein homeostasis > ubiquitin-proteasome system > ubiquitin-fold protein conjugation > ubiquitin conjugation (ubiquitylation) > ubiquitin receptor regulatory protein (DA1) (7):
LOC18099333, Potri.T124504, LOC7483771, LOC18104990, LOC18109923, LOC7490366, LOC7473141
